Chorismate biosynthesis in Nocardia yunnanensis

Class: Metabolic intermediate biosynthesis. Proteins placed by automatic annotation (unreviewed entries).

Sub-pathway: chorismate from D-erythrose 4-phosphate and phosphoenolpyruvate
Step 1 of 7: 3-deoxy-7-phosphoheptulonate synthase (EC 2.5.1.54). Genes: D7D52_05245 (A0A386Z8D1), D7D52_18885 (A0A386ZDH0)
  D-erythrose 4-phosphate + phosphoenolpyruvate + H2O = 7-phospho-2-dehydro-3-deoxy-D-arabino-heptonate + phosphate [RHEA:14717]
Step 2 of 7: 3-dehydroquinate synthase (EC 4.2.3.4). Genes: aroB (D7D52_11685, A0A386Z9U1)
  7-phospho-2-dehydro-3-deoxy-D-arabino-heptonate = 3-dehydroquinate + phosphate [RHEA:21968]
Step 3 of 7: 3-dehydroquinate dehydratase (EC 4.2.1.10). Genes: aroQ (D7D52_21640, A0A386ZHE6)
  3-dehydroquinate = 3-dehydroshikimate + H2O [RHEA:21096]
Step 5 of 7: shikimate kinase (EC 2.7.1.71). Genes: aroK (D7D52_11690, A0A386ZMY3)
  shikimate + ATP = 3-phosphoshikimate + ADP + H(+) [RHEA:13121]
Step 6 of 7: 3-phosphoshikimate 1-carboxyvinyltransferase (EC 2.5.1.19). Genes: aroA (D7D52_00520, A0A386Z829)
  3-phosphoshikimate + phosphoenolpyruvate = 5-O-(1-carboxyvinyl)-3-phosphoshikimate + phosphate [RHEA:21256]
Step 7 of 7: chorismate synthase (EC 4.2.3.5). Genes: aroC (D7D52_11695, A0A386ZND6)
  5-O-(1-carboxyvinyl)-3-phosphoshikimate = chorismate + phosphate [RHEA:21020]
